EMBL GEMs Bacillus aidingensis DSM 18341: Folate Metabolism
Organism: Bacillus aidingensis DSM 18341
8 reactions and 10 genes.
The model file names no subsystems; reactions are grouped by the subsystem or pathway that their identifiers have in BiGG, VMH, KEGG or MetaCyc, so a group may be only a fragment of its pathway.

reaction | equation | compartment | EC | gene rule | PMID
DHFOR2: Dihydrofolate reductase | 7,8-Dihydrofolate + NADP+ <-> NADPH + Folate | cytosol | - | WP_026700582.1 | -
GCALDD: Glycolaldehyde dehydrogenase | Glycolaldehyde + H2O + NAD+ -> Glycolate + 2 H+ + NADH | cytosol | 1.2.1.21 | WP_026699676.1 or WP_026699997.1 or WP_026702174.1 or WP_026703022.1 | -
HPPK: 2-amino-4-hydroxy-6-hydroxymethyldihydropteridine diphosphokinase | ATP + 2 Amino 4 hydroxy 6 hydroxymethyl 7 8 dihydropteridine -> AMP + H+ + 2 Amino 4 hydroxy 6 hydroxymethyl 7 8 dihydropteridine diphosphate | cytosol | - | WP_026702312.1 | -
FOLD3: Dihydropteroate synthase | 4-Aminobenzoate + 2 Amino 4 hydroxy 6 hydroxymethyl 7 8 dihydropteridine diphosphate -> Dihydropteroate + Diphosphate | cytosol | 2.5.1.15 | WP_026702314.1 | -
MTHFD: Methylenetetrahydrofolate dehydrogenase (NADP) | 5,10-Methylenetetrahydrofolate + NADP+ <-> 5,10-Methenyltetrahydrofolate + NADPH | cytosol | 1.5.1.5 | WP_026700252.1 | -
MTHFC: Methenyltetrahydrofolate cyclohydrolase | H2O + 5,10-Methenyltetrahydrofolate <-> 10-Formyltetrahydrofolate + H+ | cytosol | 3.5.4.9 | WP_026700252.1 | -
FTHFD: Formyltetrahydrofolate deformylase | 10-Formyltetrahydrofolate + H2O -> Formate + H+ + 5,6,7,8-Tetrahydrofolate | cytosol | 3.5.1.10 | WP_026701341.1 | -
MTHFR3: 5 10 methylenetetrahydrofolatereductase  NADPH | 2 H+ + 5,10-Methylenetetrahydrofolate + NADPH -> 5-Methyltetrahydrofolate + NADP+ | cytosol | 1.5.1.20 | WP_026700980.1 | -